Hepatitis C - Acinonyx jubatus (cheetah)
KEGG pathway aju05160
Organism: Acinonyx jubatus (cheetah) (Eukaryotes > Animals > Mammals > Carnivora)
Genes are placed on KEGG's reference pathway by orthology. The organism may not use every step.
Class: Human Diseases > Infectious disease: viral

Hepatitis C virus (HCV) is a major cause of chronic liver disease. The HCV employ several strategies to perturb host cell immunity. After invasion, HCV RNA genome functions directly as an mRNA in the cytoplasm of the host cell and forms membrane-associated replication complexes along with non-structural proteins. Viral RNA can trigger the RIG-I pathway and interferon production during this process. Translated HCV protein products regulate immune response to inhibit the action of interferon. HCV core and NS5A proteins appear to be the most important molecules with regulatory functions that modulate transcription, cellular proliferation, and apoptosis.

Interactions and regulation (reference wiring, genes placed by orthology):
- Key: -> activation, -| inhibition, => induced expression, =| repressed expression, --- binding, -+- dissociation, ..> indirect effect, -/- lost interaction, ... state change.
- 2-5A -> 106982083 [OAS]/113595144 [OAS]; RNASEL
- RIGI -> MAVS
- MAVS -> CHUK/IKBKB/IKBKG (indirect effect)
- MAVS --- TRAF3
- TRAF3 -> the complex of TBK1 + IKBKE (indirect effect)
- the complex of TBK1 + IKBKE -> IRF3/IRF7 (phosphorylation)
- IRF3/IRF7 => IFNB1 group (IFNB1, 106971015 [IFNA], 106971043 [IFNA], 106971134 [IFNA], 106989747 [IFNA], 128312015 [IFNA], 128312017 [IFNA], 128312193 [IFNA]); IFNG; TNF; CXCL10
- CHUK/IKBKB/IKBKG phosphorylates NFKBIA
- NFKB1/RELA -+- NFKBIA
- NFKB1/RELA => TNF; CXCL10
- EIF2AK2 -> 106980961 [IFIT1]; EIF2S1
- EIF2AK2 -> CHUK/IKBKB/IKBKG (phosphorylation)
- 106980961 [IFIT1] -| EIF3E
- TLR3 -> TICAM1
- TICAM1 -> TRAF3; the complex of TRAF6 + RIPK1
- IFNB1 group -> the complex of IFNAR1 + IFNAR2
- the complex of IFNAR1 + IFNAR2 --- JAK1/TYK2
- JAK1/TYK2 -> STAT1/STAT2 (phosphorylation)
- STAT1/STAT2 --- IRF9
- IRF9 => 106982083 [OAS]/113595144 [OAS]; EIF2AK2; 106980961 [IFIT1]; IRF7; 106965627 [MX]; RSAD2
- SOCS3 -| STAT1/STAT2
- EGF -> EGFR
- EGFR --- GRB2
- GRB2 --- SOS1/SOS2
- SOS1/SOS2 -> HRAS/KRAS/NRAS
- HRAS/KRAS/NRAS -> BRAF/RAF1/ARAF
- BRAF/RAF1/ARAF -> MAP2K1/MAP2K2
- MAP2K1/MAP2K2 -> MAPK3/MAPK1 (phosphorylation)
- PIK3R2 group (PIK3R2, PIK3R3, PIK3R1, PIK3CA, PIK3CB, PIK3CD) -> Phosphatidylinositol-3,4,5-trisphosphate
- Phosphatidylinositol-3,4,5-trisphosphate -> AKT3/AKT2/AKT1 (phosphorylation)
- AKT3/AKT2/AKT1 -| GSK3B; BAD; CDKN1A (phosphorylation)
- GSK3B -| CTNNB1
- PPP2R1A group (PPP2R1A, PPP2R1B, PPP2R2A, PPP2R2C, PPP2R2B, PPP2R2D, PPP2CB, PPP2CA) -| STAT1/STAT2 (indirect effect)
- PIAS1 -| STAT1/STAT2
- YWHAB group (YWHAB, YWHAZ, YWHAQ, YWHAE, YWHAG, YWHAH, 106973494 [YWHAB_Q_Z], 106989479 [YWHAB_Q_Z], 106981227 [YWHAE]) -| BRAF/RAF1/ARAF
- TNF -> TNFRSF1A
- TNFRSF1A --- TRADD
- TRADD -> TRAF2; FADD
- TRAF2 -> CHUK/IKBKB/IKBKG (indirect effect)
- CHUK/IKBKB/IKBKG -> NFKBIA
- FADD -> CASP8
- CASP8 -> BID; CASP3
- BID -> BAX; BAK1
- BAK1 -> 106973875 [CYC] group (106973875 [CYC], 106982840 [CYC], 106986613 [CYC], 128316364 [CYC])
- 106973875 [CYC] group -> CASP9
- CASP9 -> CASP3
- BAX -> 106973875 [CYC] group
- TP53 => CDKN1A
- CDKN1A -| CDK2/CDK4/CDK6
- CDK2/CDK4/CDK6 -> RB1
- RB1 -+- E2F1/E2F2/E2F3
- PSME3/128313095 [PSME3] -> the complex of RXRA + NR1H3
- the complex of RXRA + NR1H3 => CCND1; CDK4; MYC
- the complex of RXRA + PPARA => CCND1; CDK4; MYC
- FASLG -> FAS
- FAS -> FADD
- CFLAR -| CASP8
- APAF1 --- CASP9

Genes:
- PIK3CA (106973880): phosphatidylinositol 4,5-bisphosphate 3-kinase catalytic subunit alpha isoform [K00922; EC 2.7.1.153]
- PIK3CB (106984265): phosphatidylinositol 4,5-bisphosphate 3-kinase catalytic subunit beta isoform isoform X1 [K00922; EC 2.7.1.153]
- PIK3CD (106984896): phosphatidylinositol 4,5-bisphosphate 3-kinase catalytic subunit delta isoform isoform X1 [K00922; EC 2.7.1.153]
- RNASEL (106966736): ribonuclease L [K01165]
- APAF1 (106973746): apoptotic protease-activating factor [K02084]
- CDK4 (106975871): cyclin-dependent kinase 4 isoform X1 [K02089; EC 2.7.11.22]
- CDK6 (106969949): cyclin-dependent kinase 6 [K02091; EC 2.7.11.22]
- CTNNB1 (106966666): catenin beta 1 [K02105]
- BAD (106981699): Bcl-2-antagonist of cell death [K02158]
- BAX (106988699): apoptosis regulator BAX [K02159]
- CASP3 (106979326): caspase-3 isoform X3 [K02187; EC 3.4.22.56]
- CDK2 (106986916): cyclin-dependent kinase 2 isoform X1 [K02206; EC 2.7.11.22]
- FADD (106982870): FAS-associated death domain protein [K02373]
- NFKB1 (106984704): nuclear factor NF-kappa-B p105 subunit [K02580]
- PIK3R2 (106969150): phosphatidylinositol 3-kinase regulatory subunit beta [K02649]
- PIK3R3 (106973297): LOW QUALITY PROTEIN: phosphatidylinositol 3-kinase regulatory subunit gamma [K02649]
- PIK3R1 (106976917): phosphatidylinositol 3-kinase regulatory subunit alpha isoform X2 [K02649]
- HRAS (106987957): GTPase HRas isoform X1 [K02833]
- RIPK1 (106976163): receptor-interacting serine/threonine-protein kinase 1 [K02861; EC 2.7.11.1]
- GSK3B (106968274): glycogen synthase kinase-3 beta isoform X2 [K03083; EC 2.7.11.26]
- SOS1 (106978987): son of sevenless [K03099]
- SOS2 (106989073): son of sevenless [K03099]
- TNF (106983958): tumor necrosis factor superfamily, member 2 [K03156]
- TNFRSF1A (106965450): tumor necrosis factor receptor superfamily member 1A [K03158]
- TRADD (106971422): tumor necrosis factor receptor type 1-associated DEATH domain protein [K03171]
- TRAF2 (106989490): TNF receptor-associated factor 2 isoform X1 [K03173; EC 2.3.2.27]
- TRAF3 (106975974): TNF receptor-associated factor 3 [K03174]
- TRAF6 (106976941): TNF receptor-associated factor 6 [K03175; EC 2.3.2.27]
- EIF2S1 (106971552): eukaryotic translation initiation factor 2 subunit 1 [K03237]
- EIF3E (106973384): eukaryotic translation initiation factor 3 subunit E isoform X1 [K03250]
- PPP2R1A (106973000): serine/threonine-protein phosphatase 2A regulatory subunit A [K03456]
- PPP2R1B (106984444): serine/threonine-protein phosphatase 2A regulatory subunit A [K03456]
- PPP2R2A (106966536): serine/threonine-protein phosphatase 2A regulatory subunit B [K04354]
- PPP2R2C (106982733): serine/threonine-protein phosphatase 2A regulatory subunit B [K04354]
- PPP2R2B (106984955): serine/threonine-protein phosphatase 2A regulatory subunit B [K04354]
- PPP2R2D (106985785): serine/threonine-protein phosphatase 2A regulatory subunit B [K04354]
- EGF (106983657): epidermal growth factor [K04357]
- EGFR (106976977): epidermal growth factor receptor isoform X1 [K04361; EC 2.7.10.1]
- GRB2 (106987795): growth factor receptor-bound protein 2 isoform X1 [K04364]
- BRAF (106970441): serine/threonine-protein kinase B-raf isoform X1 [K04365; EC 2.7.11.1]
- RAF1 (106977129): RAF proto-oncogene serine/threonine-protein kinase isoform X1 [K04366; EC 2.7.11.1]
- MAP2K1 (106980282): dual specificity mitogen-activated protein kinase kinase 1 isoform X2 [K04368; EC 2.7.12.2]
- MAP2K2 (106975474): dual specificity mitogen-activated protein kinase kinase 2 [K04369; EC 2.7.12.2]
- MAPK3 (106969232): mitogen-activated protein kinase 3 isoform X2 [K04371; EC 2.7.11.24]
- MAPK1 (106990008): mitogen-activated protein kinase 1 [K04371; EC 2.7.11.24]
- MYC (106976895): Myc proto-oncogene protein [K04377]
- PPP2CB (106966583): serine/threonine-protein phosphatase 2A catalytic subunit beta isoform isoform X1 [K04382; EC 3.1.3.16]
- PPP2CA (106984892): serine/threonine-protein phosphatase 2A catalytic subunit alpha isoform isoform X1 [K04382; EC 3.1.3.16]
- FASLG (106979842): tumor necrosis factor ligand superfamily member 6 [K04389]
- FAS (106980953): tumor necrosis factor receptor superfamily member 6 [K04390]
- CASP8 (106987995): caspase-8 [K04398; EC 3.4.22.61]
- CASP9 (106975594): caspase-9 isoform X1 [K04399; EC 3.4.22.62]
- TP53 (106972437): tumor protein p53 [K04451]
- AKT3 (106975558): RAC-gamma serine/threonine-protein kinase isoform X2 [K04456; EC 2.7.11.1]
- AKT2 (106979622): RAC-beta serine/threonine-protein kinase isoform X1 [K04456; EC 2.7.11.1]
- AKT1 (106985046): RAC-alpha serine/threonine-protein kinase [K04456; EC 2.7.11.1]
- CHUK (106966935): inhibitor of nuclear factor kappa-B kinase subunit alpha isoform X1 [K04467; EC 2.7.11.10]
- CCND1 (106971167): G1/S-specific cyclin-D1 [K04503]
- IFNG (106966359): interferon gamma [K04687]
- STAT3 (106972608): signal transducer and activator of transcription 3 isoform X1 [K04692]
- IRF9 (106987855): interferon regulatory factor 9 [K04693]
- SOCS3 (113597026): suppressor of cytokine signaling 3 [K04696]
- PIAS1 (106980425): E3 SUMO-protein ligase PIAS1 isoform X2 [K04706; EC 2.3.2.-]
- CFLAR (106987988): CASP8 and FADD-like apoptosis regulator isoform X1 [K04724]
- BID (106968455): BH3 interacting domain death agonist [K04726]
- NFKBIA (106965509): NF-kappa-B inhibitor alpha [K04734]
- RELA (106971136): transcription factor p65 [K04735]
- IFNAR1 (106966457): interferon receptor 1 [K05130]
- IFNAR2 (106966459): interferon receptor 2 [K05131]
- TLR3 (106982233): toll-like receptor 3 [K05401]
- TBK1 (106981360): serine/threonine-protein kinase TBK1 isoform X1 [K05410; EC 2.7.11.10]
- IRF3 (106983140): interferon regulatory factor 3 isoform X3 [K05411]
- 106971015: interferon alpha [K05414]
- 106971043: interferon alpha [K05414]
- 106971134: interferon alpha [K05414]
- 106989747: interferon alpha [K05414]
- 128312015: interferon alpha [K05414]
- 128312017: interferon alpha [K05414]
- 128312193: interferon alpha [K05414]
- IFNB1 (106971145): interferon beta [K05415]
- TICAM1 (113596324): toll-like receptor adapter molecule 1 [K05842]
- CLDN14 (106967003): claudin-14 isoform X2 [K06087]
- CLDN1 (106968017): claudin-1 [K06087]
- CLDN16 (106968018): LOW QUALITY PROTEIN: claudin-16 [K06087]
- CLDN19 (106970161): claudin-19 [K06087]
- CLDN7 (106972477): claudin-7 [K06087]
- CLDN18 (106976878): claudin-18 [K06087]
- CLDN4 (106977516): claudin-4 [K06087]
- CLDN9 (106978778): claudin-9 [K06087]
- CLDN6 (106978780): claudin-6 isoform X1 [K06087]
- 106979312: claudin-22-like [K06087]
- 106979318: putative claudin-24 [K06087]
- CLDN25 (106980582): putative claudin-25 [K06087]
- CLDN12 (106983349): claudin-12 [K06087]
- CLDN5 (106983598): claudin-5 [K06087]
- CLDN10 (106984231): claudin-10 isoform X7 [K06087]
- CLDN34 (106984568): claudin-34 [K06087]
- CLDN2 (106985477): claudin-2 [K06087]
- CLDN20 (106986743): claudin-20 [K06087]
- CLDN15 (106988107): claudin-15 isoform X1 [K06087]
- CLDN17 (106988633): claudin-17 [K06087]
- CLDN8 (106988635): claudin-8 [K06087]
- CLDN11 (106990072): claudin-11 [K06087]
- CLDN3 (113594499): claudin-3 [K06087]
- 113597708: putative claudin-24 [K06087]
- CLDN23 (113604662): claudin-23 [K06087]
- OCLN (106977078): occludin [K06088]
- CD81 (106982847): CD81 antigen [K06508]
- RB1 (106971960): retinoblastoma-associated protein isoform X1 [K06618]
- E2F3 (106987605): transcription factor E2F3 isoform X3 [K06620]
- CDKN1A (106972797): cyclin-dependent kinase inhibitor 1 [K06625]
- 106981227: LOW QUALITY PROTEIN: 14-3-3 protein epsilon-like [K06630]
- YWHAE (106983214): 14-3-3 protein epsilon isoform X2 [K06630]
- PSME3 (106972621): proteasome activator complex subunit 3 isoform X2 [K06698]
- 128313095: proteasome activator complex subunit 3-like [K06698]
- IKBKB (106990012): inhibitor of nuclear factor kappa-B kinase subunit beta isoform X1 [K07209; EC 2.7.11.10]
- IKBKG (106988817): inhibitor of nuclear factor kappa-B kinase subunit gamma [K07210]
- IKBKE (106972924): inhibitor of nuclear factor kappa-B kinase subunit epsilon isoform X1 [K07211; EC 2.7.11.10]
- PPARA (106967316): peroxisome proliferator-activated receptor alpha [K07294]
- KRAS (106968778): GTPase KRas isoform X1 [K07827]
- NRAS (106969596): GTPase NRas [K07828]
- RXRA (106988254): retinoic acid receptor RXR-alpha isoform X1 [K08524]
- NR1H3 (106978022): oxysterols receptor LXR-alpha isoform X1 [K08536]
- 106973875: cytochrome c [K08738]
- 106982840: cytochrome c [K08738]
- 106986613: cytochrome c [K08738]
- 128316364: cytochrome c [K08738]
- ARAF (106972677): serine/threonine-protein kinase A-Raf isoform X1 [K08845; EC 2.7.11.1]
- E2F2 (106977597): transcription factor E2F2 [K09389]
- IRF7 (106988905): interferon regulatory factor 7 [K09447]
- JAK1 (106983739): tyrosine-protein kinase JAK1 [K11217; EC 2.7.10.2]
- TYK2 (106980310): non-receptor tyrosine-protein kinase TYK2 [K11219; EC 2.7.10.2]
- STAT1 (106979712): signal transducer and activator of transcription 1 [K11220]
- STAT2 (106986878): signal transducer and activator of transcription 2 [K11221]
- LDLR (106983922): low-density lipoprotein receptor [K12473]
- RIGI (106976066): antiviral innate immune response receptor RIG-I isoform X1 [K12646; EC 5.6.2.6]
- MAVS (106980168): mitochondrial antiviral-signaling protein [K12648]
- CXCL10 (106982115): C-X-C motif chemokine 10 [K12671]
- SCARB1 (106978352): scavenger receptor class B member 1 isoform X2 [K13885]
- BAK1 (106976101): Bcl-2 homologous antagonist/killer [K14021]
- 106982083: 2'-5'-oligoadenylate synthase 3-like [K14216; EC 2.7.7.84]
- 113595144: 2'-5'-oligoadenylate synthase 1-like [K14216; EC 2.7.7.84]
- 106980961: interferon-induced protein with tetratricopeptide repeats 1-like isoform X1 [K14217]
- 106965627: interferon-induced GTP-binding protein Mx [K14754]
- RSAD2 (106982970): radical S-adenosyl methionine domain-containing protein 2 [K15045]
- EIF2AK2 (106978970): interferon-induced, double-stranded RNA-activated protein kinase isoform X1 [K16195; EC 2.7.11.1]
- YWHAB (106968957): 14-3-3 protein beta/alpha [K16197]
- 106973494: LOW QUALITY PROTEIN: 14-3-3 protein zeta/delta-like [K16197]
- YWHAZ (106980045): 14-3-3 protein zeta/delta [K16197]
- YWHAQ (106982949): 14-3-3 protein theta [K16197]
- 106989479: 14-3-3 protein theta [K16197]
- YWHAG (106980702): 14-3-3 protein gamma [K16198]
- YWHAH (106983312): 14-3-3 protein eta [K16198]
- E2F1 (106974609): transcription factor E2F1 isoform X2 [K17454]
